Pyruvate metabolism in Cupriavidus necator N 1
Subsystem of EMBL GEMs Cupriavidus necator N 1, a genome-scale metabolic model of Cupriavidus necator N 1. It holds 13 reactions and 23 genes.
The model file names no subsystems; reactions are grouped by the subsystem or pathway that their identifiers have in BiGG, VMH, KEGG or MetaCyc, so a group may be only a fragment of its pathway.

1. Acetate kinase, EC 2.7.2.15
   Acetate + ATP <=> Acetyl phosphate + ADP  (cytosol)
   Genes: WP_013955708.1 or WP_013959530.1 or WP_080569540.1

2. Phosphotransacetylase, EC 2.3.1.8
   Acetyl-CoA + Phosphate <=> Acetyl phosphate + CoA  (cytosol)
   Genes: WP_013953469.1 or WP_013955709.1

3. Acetyl-CoA synthetase, EC 6.2.1.1
   Acetate + ATP + CoA => Acetyl-CoA + AMP + Diphosphate  (cytosol)
   Genes: WP_013956600.1 or WP_013956699.1 or WP_013957336.1 or WP_013957650.1

4. Acetaldehyde dehydrogenase (acetylating), EC 1.2.1.10
   Acetaldehyde + CoA + NAD+ <=> Acetyl-CoA + H+ + NADH  (cytosol)
   Genes: WP_013952239.1 or WP_013952476.1 or WP_013956758.1 or WP_013957545.1

5. Acetaldehyde dehydrogenase
   Acetyl-CoA + 2 H+ + 2 NADH => CoA + Ethanol + 2 NAD+  (cytosol)
   Genes: WP_013957545.1

6. Alcohol dehydrogenase (ethanol), EC 1.1.1.71
   Ethanol + NAD+ <=> Acetaldehyde + H+ + NADH  (cytosol)
   Genes: WP_013952476.1 or WP_013952836.1 or WP_013953014.1 or WP_013953020.1 or WP_013956541.1 or WP_013956549.1 or WP_013957545.1 or WP_013958123.1

7. Alcohol dehydrogenase  reverse rxn  acetaldehyde   ethanol, EC 1.1.1.71
   Acetaldehyde + H+ + NADH => Ethanol + NAD+  (cytosol)
   Genes: WP_013953020.1 or WP_013956541.1 or WP_013956549.1 or WP_013958123.1

8. Succinyl-CoA:acetate CoA transferase, EC 2.8.3.18
   Acetate + Succinyl-CoA <=> Acetyl-CoA + Succinate  (cytosol)
   Genes: WP_013956375.1

9. Aldose reductase (acetol)
   Acetol + H+ + NADPH => (S)-Propane-1,2-diol + NADP+  (cytosol)
   Genes: WP_013952476.1

10. D-Lactaldehyde NAD+ oxidoreductase (glutathione-formylating)
   Reduced glutathione + D-Lactaldehyde + NAD+ <=> H+ + (R)-S-Lactoylglutathione + NADH  (cytosol)
   Genes: WP_013952836.1

11. D-lactate dehydrogenase, EC 1.1.1.28
   D-Lactate + NAD+ <=> H+ + NADH + Pyruvate  (cytosol)
   Genes: WP_013958637.1

12. Pyruvate decarboxylase, EC 4.1.1.1
   H+ + Pyruvate => Acetaldehyde + CO2  (cytosol)
   Genes: WP_013959386.1

13. Oxaloacetate decarboxylase, EC 4.1.1.3
   H+ + Oxaloacetate => CO2 + Pyruvate  (cytosol)
   Genes: WP_013952849.1

Genes: WP_013952239.1, WP_013952476.1, WP_013956758.1, WP_013957545.1, WP_013955708.1, WP_013959530.1, WP_080569540.1, WP_013956600.1, WP_013956699.1, WP_013957336.1, WP_013957650.1, WP_013953020.1, WP_013956541.1, WP_013956549.1, WP_013958123.1, WP_013952836.1, WP_013953014.1, WP_013958637.1, WP_013952849.1, WP_013953469.1, WP_013955709.1, WP_013959386.1, WP_013956375.1